A KEGG organism pathway
Organism: Bradyrhizobium ontarionense (Prokaryotes > Bacteria > Alphaproteobacteria > Bradyrhizobium)
Genes are placed on KEGG's reference pathway by orthology. The organism may not use every step.
Only part of this genome's gene assignments is listed here.

## Reactions
- (2R)-3-Sulfolactate <=> 3-Sulfopyruvate. (2R)-3-Sulfolactate + NAD+ <=> 3-Sulfopyruvate + NADH + H+ (R07136, EC 1.1.1.37). Catalysed by malate dehydrogenase: mdh (LQG66_21690).

This pathway is Sulfoquinovose metabolism - Bradyrhizobium ontarionense.
KEGG pathway boy00566
